Pyridoxine 5'-phosphate biosynthesis in Ferrimonas sediminum

Class: Cofactor biosynthesis. Proteins placed by automatic annotation (unreviewed entries).

Sub-pathway: pyridoxine 5'-phosphate from D-erythrose 4-phosphate
Step 1 of 5: erythrose-4-phosphate dehydrogenase (EC 1.2.1.72). Genes: epd (SAMN04488540_107110, A0A1G8T4R7)
  D-erythrose 4-phosphate + NAD(+) + H2O = 4-phospho-D-erythronate + NADH + 2 H(+) [RHEA:12056]
Step 2 of 5: 4-phosphoerythronate dehydrogenase (EC 1.1.1.290). Genes: pdxB (SAMN04488540_11618, A0A1G8XXR8)
  4-phospho-D-erythronate + NAD(+) = (R)-3-hydroxy-2-oxo-4-phosphooxybutanoate + NADH + H(+) [RHEA:18829]
Step 3 of 5: phosphoserine transaminase (EC 2.6.1.52). Genes: serC (SAMN04488540_11256, A0A1G8W0N1)
  4-(phosphooxy)-L-threonine + 2-oxoglutarate = (R)-3-hydroxy-2-oxo-4-phosphooxybutanoate + L-glutamate [RHEA:16573]
  O-phospho-L-serine + 2-oxoglutarate = 3-phosphooxypyruvate + L-glutamate [RHEA:14329]
Step 4 of 5: 4-hydroxythreonine-4-phosphate dehydrogenase (EC 1.1.1.262). Genes: pdxA (SAMN04488540_11054, A0A1G8V041)
  4-(phosphooxy)-L-threonine + NAD(+) = 3-amino-2-oxopropyl phosphate + CO2 + NADH [RHEA:32275]
Step 5 of 5: pyridoxine 5'-phosphate synthase (EC 2.6.99.2). Genes: pdxJ (SAMN04488540_104185, A0A1G8Q6L9)
  3-amino-2-oxopropyl phosphate + 1-deoxy-D-xylulose 5-phosphate = pyridoxine 5'-phosphate + phosphate + 2 H2O + H(+) [RHEA:15265]
